Streptomycin biosynthesis in unclassified Sutterella (metagenomic species pangenome msp_1419)
Subsystem of Gut microbiome atlas model msp_1419, a genome-scale metabolic model of unclassified Sutterella (metagenomic species pangenome msp_1419). It holds 3 reactions.
The model file names no subsystems; reactions are grouped by the subsystem or pathway that their identifiers have in BiGG, VMH, KEGG or MetaCyc, so a group may be only a fragment of its pathway.

1. 1D-myo-Inositol 3-phosphate phosphahydrolase (rxn00883), EC 3.1.3.25
   H2O + Inositol 3-phosphate -> Phosphate + H+ + L-Inositol  (cytosol)

2. dTDPglucose 4,6-hydro-lyase (rxn01997), EC 4.2.1.46
   dTDPglucose -> H2O + dTDP-4-oxo-6-deoxy-D-glucose  (cytosol)

3. dTDP-6-deoxy-L-mannose:NADP+ 4-oxidoreductase (rxn02003), EC 1.1.1.133
   NADPH + H+ + dTDP-4-oxo-L-rhamnose -> NADP + dTDP-rhamnose  (cytosol)